Pyruvate fermentation in Hyunsoonleella jejuensis

Class: Fermentation. Proteins placed by automatic annotation (unreviewed entries).

Sub-pathway: formate from pyruvate
Step 1 of 1: formate C-acetyltransferase (EC 2.3.1.54). Genes: SAMN05421824_2514 (A0A1H9JGR7)
  formate + acetyl-CoA = pyruvate + CoA [RHEA:11844]
